Phospholipid metabolism in Toxostoma redivivum

Class: Lipid metabolism. Proteins placed by automatic annotation (unreviewed entries).

Member: phosphatidate phosphatase (EC 3.1.3.4); diacylglycerol diphosphate phosphatase (EC 3.6.1.75); 2-lysophosphatidate phosphatase (EC 3.1.3.106). Genes: Plpp1 (TOXRED_R11640, A0A7K5J988)
  a 1,2-diacyl-sn-glycero-3-phosphate + H2O = a 1,2-diacyl-sn-glycerol + phosphate [RHEA:27429]
  (9Z)-octadecenoyl-sn-glycero-3-phosphate + H2O = (9Z-octadecenoyl)-glycerol + phosphate [RHEA:50884]
  sphing-4-enine 1-phosphate + H2O = sphing-4-enine + phosphate [RHEA:27518]
  N-(octanoyl)-sphing-4-enine-1-phosphate + H2O = N-octanoylsphing-4-enine + phosphate [RHEA:62040]
  1,2-di-(9Z-octadecenoyl)-sn-glycero-3-phosphate + H2O = 1,2-di-(9Z-octadecenoyl)-sn-glycerol + phosphate [RHEA:43244]
  N-(9Z-octadecenoyl)-ethanolamine phosphate + H2O = N-(9Z-octadecenoyl) ethanolamine + phosphate [RHEA:62160]
  an N-acylsphing-4-enine 1-phosphate + H2O = an N-acylsphing-4-enine + phosphate [RHEA:33743]
  1,2-dihexadecanoyl-sn-glycero-3-phosphate + H2O = 1,2-dihexadecanoyl-sn-glycerol + phosphate [RHEA:43236]
  a monoacyl-sn-glycero-3-phosphate + H2O = a monoacylglycerol + phosphate [RHEA:46736]
  a 1,2-diacyl-sn-glycerol 3-diphosphate + H2O = a 1,2-diacyl-sn-glycero-3-phosphate + phosphate + H(+) [RHEA:27449]
  1-(9Z-octadecenoyl)-sn-glycero-3-phosphate + H2O = 1-(9Z-octadecenoyl)-sn-glycerol + phosphate [RHEA:39835]
  1-hexadecanoyl-2-(9Z-octadecenoyl)-sn-glycero-3-phosphate + H2O = 1-hexadecanoyl-2-(9Z-octadecenoyl)-sn-glycerol + phosphate [RHEA:41255]
  a 1-acyl-sn-glycero-3-phosphate + H2O = a 1-acyl-sn-glycerol + phosphate [RHEA:33155]
Other members. Genes: Plpp4 (TOXRED_R14270, A0A7K5IHT2), Lpcat1 (TOXRED_R14304, A0A7K5IP24), Plpp5 (TOXRED_R02402, A0A7K5J6E1)
